Organism: Saccharolobus solfataricus P2, genome GCF_000007005.1 (Crenarchaeota); 6 of 15 orthologous groups of one pathway present.

- AccB, Biotin carboxyl carrier protein (COG0511): SSO_RS11965 (WP_012712897.1, 169 aa)
- FabG, 3-oxoacyl-[acyl-carrier-protein] reductase (COG1028; EC 1.1.1.100): SSO_RS04855 (WP_009992424.1, 265 aa), SSO_RS07505 (WP_173645077.1, 254 aa), SSO_RS10770 (WP_009992081.1, 239 aa), SSO_RS11100 (WP_009991843.1, 261 aa), SSO_RS11170 (WP_010923822.1, 259 aa), SSO_RS12145 (WP_010923902.1, 252 aa), SSO_RS12920 (WP_009988581.1, 252 aa), SSO_RS14580 (WP_009992654.1, 299 aa), SSO_RS15110 (WP_009990939.1, 252 aa)
- PaaJ, Acetyl-CoA acetyltransferase (COG0183; EC 2.3.1.9): SSO_RS02680 (WP_009991041.1, 359 aa), SSO_RS10050 (WP_009988841.1, 381 aa), SSO_RS10055 (WP_009988839.1, 392 aa), SSO_RS11560 (WP_029552515.1, 404 aa), SSO_RS12130 (WP_010923899.1, 395 aa), SSO_RS12180 (WP_009989900.1, 380 aa), SSO_RS12740 (WP_009989351.1, 387 aa), SSO_RS13070 (WP_009988620.1, 376 aa), SSO_RS13945 (WP_009989826.1, 395 aa), SSO_RS15105 (WP_009990937.1, 385 aa)
- FadB, 3-hydroxyacyl-CoA dehydrogenase (COG1250; EC 1.1.1.35): SSO_RS03245 (WP_009991183.1, 324 aa), SSO_RS12200 (WP_009988490.1, 663 aa), SSO_RS13935 (WP_009989828.1, 370 aa), SSO_RS14555 (WP_009992648.1, 384 aa)
- CaiD, Enoyl-CoA hydratase/carnithine racemase (COG1024; EC 4.2.1.17;EC 4.2.1.149): SSO_RS00250 (WP_009988849.1, 249 aa), SSO_RS03275 (WP_009991192.1, 252 aa), SSO_RS06420 (WP_010923304.1, 267 aa), SSO_RS09825 (WP_012713327.1, 267 aa), SSO_RS12200 (WP_009988490.1, 663 aa), SSO_RS12295 (WP_009990982.1, 246 aa), SSO_RS12730 (WP_009989349.1, 249 aa), SSO_RS12735 (WP_009989350.1, 266 aa)
- CaiA, Acyl-CoA dehydrogenase (COG1960; EC 1.3.99.-): SSO_RS05685 (WP_009991592.1, 363 aa), SSO_RS05700 (WP_009991588.1, 266 aa), SSO_RS07730 (WP_009071332.1, 546 aa), SSO_RS10045 (WP_009988843.1, 371 aa), SSO_RS12135 (WP_010923900.1, 299 aa), SSO_RS12195 (WP_009988491.1, 370 aa), SSO_RS13390 (WP_009990244.1, 398 aa), SSO_RS13955 (WP_009989823.1, 400 aa), SSO_RS15245 (WP_009990908.1, 389 aa)
Not found in this genome: AccA (COG0825), AccC (COG0439), AccD (COG0777), FabD (COG0331), FabH (COG0332), FabA (COG0764), FabI (COG0623), FabB (COG0304), AcpP (COG0236)

Pathway or system: Fatty acids biosynthesis.
